Pentose phosphate pathway in Luteimonas aestuarii

Class: Carbohydrate degradation. Proteins placed by automatic annotation (unreviewed entries).

Sub-pathway: D-ribose 5-phosphate from D-ribulose 5-phosphate (non-oxidative stage)
Step 1 of 1: ribose-5-phosphate isomerase (EC 5.3.1.6). Genes: rpiA (E2F46_11565, A0A4R5TPV8)
  aldehydo-D-ribose 5-phosphate = D-ribulose 5-phosphate [RHEA:14657]

Sub-pathway: D-glyceraldehyde 3-phosphate and beta-D-fructose 6-phosphate from D-ribose 5-phosphate and D-xylulose 5-phosphate (non-oxidative stage)
Step 2 of 3: transaldolase (EC 2.2.1.2). Genes: tal (E2F46_02835, A0A4R5U0R4)
  D-sedoheptulose 7-phosphate + D-glyceraldehyde 3-phosphate = D-erythrose 4-phosphate + beta-D-fructose 6-phosphate [RHEA:17053]

Sub-pathway: D-ribulose 5-phosphate from D-glucose 6-phosphate (oxidative stage)
Step 1 of 3: glucose-6-phosphate dehydrogenase (NADP(+)) (EC 1.1.1.49); glucose-6-phosphate dehydrogenase [NAD(P)(+)] (EC 1.1.1.363). Genes: zwf (E2F46_13775, A0A4R5TLS2)
  D-glucose 6-phosphate + NADP(+) = 6-phospho-D-glucono-1,5-lactone + NADPH + H(+) [RHEA:15841]
Step 2 of 3: 6-phosphogluconolactonase (EC 3.1.1.31). Genes: pgl (E2F46_13785, A0A4R5TT32)
  6-phospho-D-glucono-1,5-lactone + H2O = 6-phospho-D-gluconate + H(+) [RHEA:12556]

Not placed at a step:
Other members. Genes: gnd (E2F46_02685, A0A4R5U0M8)
